Organism: Phytophthora rubi. Proteins placed by automatic annotation (unreviewed entries).

Member. Genes: PR003_g14644 (A0A6A3LP99)
  ATP + H2O = ADP + phosphate + H(+) [RHEA:13065]
Other members. Genes: PR003_g15988 (A0A6A3L8P5), PR003_g7705 (A0A6A3MW78)

Pathway: polypeptide chain elongation (protein biosynthesis) in Phytophthora rubi.
